Organism: Selaginella moellendorffii
Source: MapMan bin assignment (PLAZA 5.0)

Genes assigned to this bin (1):
- SMO275G0017

MapMan bin: Protein modification > phosphorylation > CAMK protein kinase superfamily > protein kinase (GRIK)
Identifier: 18.4.5.9
Parent bin: Protein modification > phosphorylation > CAMK protein kinase superfamily
